UDP-N-acetyl-alpha-D-glucosamine biosynthesis in Caloramator proteoclasticus DSM 10124

Class: Nucleotide-sugar biosynthesis. Proteins placed by automatic annotation (unreviewed entries).

Sub-pathway: UDP-N-acetyl-alpha-D-glucosamine from N-acetyl-alpha-D-glucosamine 1-phosphate
Step 1 of 1: UDP-N-acetylglucosamine diphosphorylase (EC 2.7.7.23); glucosamine-1-phosphate N-acetyltransferase (EC 2.3.1.157). Genes: glmU (SAMN02746091_02639, A0A1M5C3F3)
  N-acetyl-alpha-D-glucosamine 1-phosphate + UTP + H(+) = UDP-N-acetyl-alpha-D-glucosamine + diphosphate [RHEA:13509]
  alpha-D-glucosamine 1-phosphate + acetyl-CoA = N-acetyl-alpha-D-glucosamine 1-phosphate + CoA + H(+) [RHEA:13725]
